One subsystem of Gut microbiome atlas model msp_0292, a genome-scale metabolic model of unclassified Lachnospiraceae (metagenomic species pangenome msp_0292): 7 reactions.
The model file names no subsystems; reactions are grouped by the subsystem or pathway that their identifiers have in BiGG, VMH, KEGG or MetaCyc, so a group may be only a fragment of its pathway.

- H+ + Oxalosuccinate → CO2 + 2-Oxoglutarate in the cytosol. Oxalosuccinate:NADP+ oxidoreductase (decarboxylating) (EC 1.1.1.42), no gene assigned.
- ATP + Pyruvate + H2CO3 ⇌ ADP + Phosphate + Oxaloacetate + H+ in the cytosol. Pyruvate:carbon-dioxide ligase (ADP-forming) (EC 6.4.1.1), no gene assigned.
- H2O + Acetyl-CoA + Oxaloacetate → CoA + H+ + Citrate in the cytosol. Citrate oxaloacetate-lyase ((pro-3S)-CH2COO- -> acetyl-CoA) (EC 2.3.3.1, 2.3.3.3, 4.1.3.7), no gene assigned.
- Citrate ⇌ H2O + cis-Aconitate in the cytosol. citrate hydro-lyase (EC 4.2.1.3, 4.2.1.4), no gene assigned.
- Isocitrate ⇌ H2O + cis-Aconitate in the cytosol. isocitrate hydro-lyase (EC 4.2.1.3), no gene assigned.
- L-Malate ⇌ H2O + Fumarate in the cytosol. (S)-Malate hydro-lyase (EC 4.2.1.2), no gene assigned.
- NADPH + H+ + Oxalosuccinate → NADP + Isocitrate in the cytosol. Isocitrate:NADP+ oxidoreductase (decarboxylating) (EC 1.1.1.42), no gene assigned.

Subsystem: Citrate cycle (TCA cycle)